A KEGG organism pathway
Organism: Arachidicoccus terrestris (Prokaryotes > Bacteria > Bacteroidota > Arachidicoccus)
Projected from a reference pathway through KEGG orthologs, so not all of it need apply to this organism.

Genes:
htpG (K9M52_09005): molecular chaperone HtpG [K04079]
K9M52_08370: tRNA-Ile [K14230]
K9M52_12815: tRNA-Met [K14230]
K9M52_14675: tRNA-Met [K14230]
dnaK (K9M52_00990): molecular chaperone DnaK [K04043]
groL (K9M52_12760): chaperonin GroEL [K04077; EC 5.6.1.7]

Name of this pathway: Integrated stress response (ISR) signaling pathway - Arachidicoccus terrestris
KEGG pathway atee04156
Class: Cellular Processes > Cell growth and death
